Organism: Homo sapiens

Components:
LRCH4 (Leucine-rich repeat and calponin homology domain-containing protein 4, UniProt O75427)
ISM2 (Isthmin-2, UniProt Q6H9L7)

hu.MAP: huMAP3_02092.1
Evidence: machine learning method evidence used in automatic assertion (ECO:0008004)

Complex: Predicted complex ISM2-LRCH4
Complex Portal accession: CPX-18152